One subsystem of EMBL GEMs Bacillus solimangrovi GH2 4, a genome-scale metabolic model of Bacillus solimangrovi GH2 4: 28 reactions and 33 genes.
The model file names no subsystems; reactions are grouped by the subsystem or pathway that their identifiers have in BiGG, VMH, KEGG or MetaCyc, so a group may be only a fragment of its pathway.

1. 4-aminobutyrate transaminase, EC 2.6.1.19
   4-Aminobutanoate + 2-Oxoglutarate -> L-Glutamate + Succinic semialdehyde  (cytosol)
   Genes: WP_069716511.1 or WP_069716514.1

2. N-acetylglutamate synthase, EC 2.3.1.1
   Acetyl-CoA + L-Glutamate -> N-Acetyl-L-glutamate + CoA + H+  (cytosol)
   Genes: WP_069715765.1 or WP_069718381.1

3. Acetylglutamate kinase, EC 2.7.2.8
   N-Acetyl-L-glutamate + ATP -> N-Acetyl-L-glutamyl 5-phosphate + ADP  (cytosol)
   Genes: WP_069718380.1

4. N-acetyl-g-glutamyl-phosphate reductase, EC 1.2.1.38
   N-Acetyl-L-glutamate 5-semialdehyde + NADP+ + Phosphate <-> N-Acetyl-L-glutamyl 5-phosphate + H+ + NADPH  (cytosol)
   Genes: WP_069718382.1

5. Acetylornithine transaminase, EC 2.6.1.11
   N2-Acetyl-L-ornithine + 2-Oxoglutarate <-> N-Acetyl-L-glutamate 5-semialdehyde + L-Glutamate  (cytosol)
   Genes: WP_069718379.1

6. Glutamate 5-kinase, EC 2.7.2.11
   ATP + L-Glutamate -> ADP + L-Glutamate 5-phosphate  (cytosol)
   Genes: WP_069715763.1

7. Glutamate-5-semialdehyde dehydrogenase, EC 1.2.1.41
   L-Glutamate 5-phosphate + H+ + NADPH -> L-Glutamate 5-semialdehyde + NADP+ + Phosphate  (cytosol)
   Genes: WP_069715764.1

8. L-glutamate 5-semialdehyde dehydratase (spontaneous)
   L-Glutamate 5-semialdehyde -> 1-Pyrroline-5-carboxylate + H+ + H2O  (cytosol)
   Genes: none (spontaneous)

9. 1-pyrroline-5-carboxylate dehydrogenase, EC 1.5.1.12
   1-Pyrroline-5-carboxylate + 2 H2O + NAD+ -> L-Glutamate + H+ + NADH  (cytosol)
   Genes: WP_069716845.1

10. Pyrroline-5-carboxylate reductase, EC 1.5.1.2
   1-Pyrroline-5-carboxylate + 2 H+ + NADPH -> NADP+ + L-Proline  (cytosol)
   Genes: WP_069715477.1 or WP_069715671.1 or WP_069716253.1

11. Pyrroline-5-carboxylate reductase(nadh), EC 1.5.99.8
   1-Pyrroline-5-carboxylate + 2 H+ + NADH -> NAD+ + L-Proline  (cytosol)
   Genes: WP_069715671.1

12. Succinate-semialdehyde dehydrogenase (NAD), EC 1.2.1.24
   H2O + NAD+ + Succinic semialdehyde -> 2 H+ + NADH + Succinate  (cytosol)
   Genes: WP_069716908.1 or WP_069716964.1

13. Succinate-semialdehyde dehydrogenase (NADP), EC 1.2.1.79
   H2O + NADP+ + Succinic semialdehyde -> 2 H+ + NADPH + Succinate  (cytosol)
   Genes: WP_069716908.1

14. Acetylornithine deacetylase, EC 3.5.1.16
   N2-Acetyl-L-ornithine + H2O -> Acetate + Ornithine  (cytosol)

15. Ornithine carbamoyltransferase, EC 2.1.3.3
   Carbamoyl phosphate + Ornithine <-> L-Citrulline + H+ + Phosphate  (cytosol)
   Genes: WP_069716159.1

16. Argininosuccinate synthase, EC 6.3.4.5
   L-Aspartate + ATP + L-Citrulline -> AMP + N(omega)-(L-Arginino)succinate + H+ + Diphosphate  (cytosol)
   Genes: WP_069718123.1

17. Argininosuccinate lyase, EC 4.3.2.1
   N(omega)-(L-Arginino)succinate <-> L-Arginine + Fumarate  (cytosol)
   Genes: WP_069718124.1

18. Arginine decarboxylase, EC 4.1.1.19
   L-Arginine + H+ -> Agmatine + CO2  (cytosol)
   Genes: WP_069716038.1

19. Agmatinase, EC 3.5.3.11
   Agmatine + H2O -> Putrescine + Urea  (cytosol)
   Genes: WP_069716705.1

20. Putrescine Transaminase, EC 2.6.1.82
   2-Oxoglutarate + Putrescine -> 4-Aminobutanal + L-Glutamate  (cytosol)

21. Spermidine synthase, EC 2.5.1.16
   S-Adenosylmethioninamine + Putrescine -> 5-Methylthioadenosine + H+ + Spermidine  (cytosol)
   Genes: WP_069716706.1 or WP_069718130.1

22. Methylthioadenosine nucleosidase, EC 3.2.2.9
   5-Methylthioadenosine + H2O -> 5-Methylthio-D-ribose + Adenine  (cytosol)
   Genes: WP_069718535.1

23. 5-methylthioribose kinase, EC 2.7.1.100
   5-Methylthio-D-ribose + ATP -> ADP + H+ + 5-Methylthio-5-deoxy-D-ribose 1-phosphate  (cytosol)
   Genes: WP_069717593.1

24. 5-methylthioribose-1-phosphate isomerase, EC 5.3.1.23
   5-Methylthio-5-deoxy-D-ribose 1-phosphate <-> 5-Methylthio-5-deoxy-D-ribulose 1-phosphate  (cytosol)
   Genes: WP_069717592.1

25. 5-Methylthio-5-deoxy-D-ribulose 1-phosphate dehydratase, EC 4.2.1.109
   5-Methylthio-5-deoxy-D-ribulose 1-phosphate -> H2O + 2,3-diketo-5-methylthio-1-phosphopentane  (cytosol)
   Genes: WP_069717595.1

26. Ornithine transaminase, EC 2.6.1.13
   2-Oxoglutarate + Ornithine -> L-Glutamate + L-Glutamate 5-semialdehyde  (cytosol)
   Genes: WP_069718334.1

27. Adenosylmethionine decarboxylase, EC 4.1.1.50
   S-Adenosyl-L-methionine + H+ -> S-Adenosylmethioninamine + CO2  (cytosol)
   Genes: WP_069715648.1 or WP_069718156.1

28. Carbamoyl-phosphate synthase (glutamine-hydrolysing), EC 6.3.5.5
   2 ATP + L-Glutamine + H2O + Bicarbonate -> 2 ADP + Carbamoyl phosphate + L-Glutamate + 2 H+ + Phosphate  (cytosol)
   Genes: (WP_069718377.1 and WP_069718378.1) or (WP_069718710.1 and WP_069718711.1)

Subsystem: Arginine and proline metabolism